Oxidative Phosphorylation in Helicobacter typhlonius
Subsystem of EMBL GEMs Helicobacter typhlonius, a genome-scale metabolic model of Helicobacter typhlonius. It holds 8 reactions and 9 genes.
The model file names no subsystems; reactions are grouped by the subsystem or pathway that their identifiers have in BiGG, VMH, KEGG or MetaCyc, so a group may be only a fragment of its pathway.

- Formate [cytosol] + 3 H+ [cytosol] + Ubiquinone-8 [cytosol] => CO2 [cytosol] + Ubiquinol-8 [cytosol] + 2 H+ [extracellular space]. Formate dehydrogenase (quinone-8: 2 protons) (EC 1.2.2.1), encoded by BN2458_RS06220 [WP_082628719_1].
- L-Lactate + Ubiquinone-8 => Pyruvate + Ubiquinol-8 in the cytosol. L-Lactate dehydrogenase (ubiquinone) (EC 1.1.2.3), encoded by BN2458_RS01720 [WP_011115492_1] and BN2458_RS01715 [WP_034342067_1] and BN2458_RS01710 [WP_034342069_1].
- H+ + NADPH + Ubiquinone-8 => NADP+ + Ubiquinol-8 in the cytosol. NADPH Quinone Reductase (Ubiquinone-8), encoded by BN2458_RS06080 [WP_034342785_1].
- 2-Demethylmenaquinone 8 + H+ + NADPH => 2-Demethylmenaquinol 8 + NADP+ in the cytosol. NADPH Quinone Reductase (2-Demethylmenaquinone-8), encoded by BN2458_RS06080 [WP_034342785_1].
- H+ + NADPH + Oxidized thioredoxin => NADP+ + Reduced thioredoxin in the cytosol. Thioredoxin reductase (NADPH) (EC 1.8.1.9), encoded by trxA [WP_034326139_1] and BN2458_RS09455 [WP_034326349_1] and trxB [WP_034342407_1] and BN2458_RS00675 [WP_034343765_1].
- L-Lactate + Menaquinone 8 => Menaquinol 8 + Pyruvate in the cytosol. L-Lactate dehydrogenase (menaquinone) (EC 1.1.2.3), encoded by BN2458_RS01720 [WP_011115492_1] and BN2458_RS01715 [WP_034342067_1] and BN2458_RS01710 [WP_034342069_1].
- Menaquinol 8 [cytosol] + 2 H+ [periplasm] + Thiosulfate [periplasm] => 2 H+ [cytosol] + Menaquinone 8 [cytosol] + Hydrogen sulfide [periplasm] + Sulfite [periplasm]. Thiosulfate Dehydrogenase menaquinone 8  periplasm, no gene assigned.
- H+ + Menaquinone 8 + NADPH => Menaquinol 8 + NADP+ in the cytosol. NADPH Quinone Reductase (Menaquinone-8), encoded by BN2458_RS06080 [WP_034342785_1].

Genes: BN2458_RS06220, BN2458_RS01720, BN2458_RS01715, BN2458_RS01710, BN2458_RS06080, trxA, BN2458_RS09455, trxB, BN2458_RS00675